Organism: Acer truncatum
Source: MapMan bin assignment (PLAZA 5.0)

Genes assigned to this bin (2):
- Atru.chr3.2371
- Atru.chr5.3129

MapMan bin: Protein homeostasis > proteolysis > serine-type peptidase activities > S8-class protease (subtilisin) families > protease (SBT3)
Identifier: 19.4.2.1.3
Parent bin: Protein homeostasis > proteolysis > serine-type peptidase activities > S8-class protease (subtilisin) families
